MapMan bin: Cell wall organisation > cutin and suberin > cuticular lipid formation > very-long-chain fatty acyl omega-hydroxylase (CYP86B)
Species: Brachypodium distachyon
Database: MapMan bin assignment (PLAZA 5.0)
Identifier: 21.9.1.3
Parent bin: Cell wall organisation > cutin and suberin > cuticular lipid formation

Genes assigned to this bin (1):
- LOC100824104 (cytochrome P450 86B1)
